pyrimidine ribonucleosides salvage I

Organism: Oryza punctata
Source: OpunctataCyc enzyme list, placed on PMN pathways by enzyme name (computationally predicted pathway/genome database)

Identifier: PWY-7193
Pathway class: Pyrimidine Nucleotide Salvage
Part of: superpathway of pyrimidine ribonucleosides salvage
Linked pathways: CMP -> CMP phosphorylation; UMP -> UTP and CTP de novo biosynthesis
Evidence in the reference record: experimental

Summary (from the reference record of this pathway):
General Background The essential ribonucleoside triphosphates (UTP and CTP) can be synthesized either de novo (see superpathway of pyrimidine ribonucleotides de novo biosynthesis) or by utilizing free pyrimidine bases (uracil and cytosine) or their nucleosides (uridine and cytidine) by importing them from the environment. Both free bases and nucleosides can be imported into the cell by specialized transporters [PMID 8982282, 22616996, 22857534]. On the other hand, nucleotides (which are phosphorylated) can not be imported due to their negative charge, and thus can not be salvaged from the environment. Salvage is very important for many types of organisms and cells. Studies with the plant Arabidopsis thaliana showed that uracil salvage is necessary for early development [PMID 19563437] and that uridine salvage plays a crucial role in photoassimilate allocation and partioning [PMID 21828290]. The inability to salvage uracil caused a light-dependent dramatic pale-green to albino phenotype, dwarfism and the inability to produce viable progeny in loss-of-function mutants [PMID 19563437]. In mammals it is generally accepted that only the liver and kidney maintain de novo pyrimidine and purine synthesis, and supply other tissues and organs, including the brain, with pyrimidine nucleosides (mainly uridine) and purine nucleosides and bases for nucleotide synthesis [PMID 11782482, 15772079, 16769123]. Any of the pyrimidine bases and pyrimidine nucleosides can in theory serve as a total source of pyrimidine for ribonucleoside triphosphates biosynthesis (and subsequently for deoxyribonucleoside triphosphates synthesis). It is well documented that yeast prefer to salvage nucleobases, while animals prefer the salvage of nucleosides. About This Pathway The key enzyme in this salvage pathway is uridine-cytidine kinase (also known as uridine kinase, EC 2.7.1.48). This enzyme catalyzes the phosphorylation of the nucleosides uridine and cytidine to their monophosphate forms. The enzyme is found in archaea, bacteria, fungi, plants and animals, although some differences exists among the enzymes. For example, the enzyme from Escherichia coli prefers GTP as the phosphate donor [PMID 211379], while the mammalian enzyme prefers ATP. The enzymes from Arabidopsis thaliana are dual-domain proteins, with the second domain resembling EC 2.4.2.9, uracil phosphoribosyltransferase, although they were shown to lack such activity [PMID 19563437]. Another enzyme that participates in the salvage of nucleosides is cytidine deaminase (EC 3.5.4.5). It has been shown in Escherichia coli that exogenously supplied cytidine is not directly converted to CMP. Instead, a very active cytidine deaminase converts it rapidly to uridine, which is phosphorylated to UMP, and eventually converted to UTP and CTP. However, exogenously supplied cytidine will be phosphorylated to CMP if cytidine deaminase is blocked by mutation. This pathway was shown to be the exclusive pyrimidine ribonucleoside salvage pathway operating in potato tubers [PMID 12244448].

Reaction steps:
1. H+ + H2O + cytidine => uridine + ammonium (EC 3.5.4.5; CYTIDEAM2-RXN)
   enzyme: cytidine deaminase, encoded by OPUNC01G28350
2. uridine + ATP => H+ + UMP + ADP (EC 2.7.1.48; URIDINEKIN-RXN)
   enzyme: uridine kinase, encoded by OPUNC08G19550, OPUNC09G14080, OPUNC02G10620, OPUNC11G08690, OPUNC02G27210, OPUNC12G16330, OPUNC04G05040
3. cytidine + ATP => CMP + ADP + H+ (EC 2.7.1.48, 2.7.1.213; CYTIKIN-RXN)
   no enzyme is linked to this step in the database

Genes (8): OPUNC01G28350, OPUNC08G19550, OPUNC09G14080, OPUNC02G10620, OPUNC11G08690, OPUNC02G27210, OPUNC12G16330, OPUNC04G05040
